# DNA replication - Nodularia sphaerocarpa
KEGG pathway nsph03030
Organism: Nodularia sphaerocarpa (Prokaryotes > Bacteria > Cyanobacteriota > Nodularia)
Derived from the reference map by orthology, which does not show that the pathway is active here.
Class: Genetic Information Processing > Replication and repair

## Genes
* dnaE (BDGGKGIB_02492): DNA polymerase III subunit alpha [K02337; EC 2.7.7.7]
* dnaE1 (BDGGKGIB_03593): DNA polymerase III subunit alpha [K02337; EC 2.7.7.7]
* dnaX_2 (BDGGKGIB_04517): DNA polymerase III subunit gamma/tau [K02343; EC 2.7.7.7]
* dnaX_1 (BDGGKGIB_03625): DNA polymerase III subunit tau [K02341; EC 2.7.7.7]
* yqeN (BDGGKGIB_01522): putative protein YqeN [K02340; EC 2.7.7.7]
* dnaN (BDGGKGIB_00016): Beta sliding clamp [K02338; EC 2.7.7.7]
* dnaB (BDGGKGIB_00632): Replicative DNA helicase [K02314; EC 5.6.2.3]
* dnaG (BDGGKGIB_03426): DNA primase [K02316; EC 2.7.7.101]
* ssb (BDGGKGIB_00341): Single-stranded DNA-binding protein [K03111]
* rnhA (BDGGKGIB_03644): Ribonuclease HI [K03469; EC 3.1.26.4]
* rnhB (BDGGKGIB_02168): Ribonuclease HII [K03470; EC 3.1.26.4]
* polA (BDGGKGIB_02196): DNA polymerase I [K02335; EC 2.7.7.7]
* ligA (BDGGKGIB_04229): DNA ligase [K01972; EC 6.5.1.2]
